MapMan bin: Multi-process regulation > phosphoinositide signalling > inositol phosphate homeostasis > inositol hexakisphosphate metabolism
Species: Solanum tuberosum
Database: MapMan bin assignment (Mercator4 v7, UniTato)
Identifier: 27.6.1.3
Parent bin: Multi-process regulation > phosphoinositide signalling > inositol phosphate homeostasis
Child terms with annotated genes: 27 > 6 > 1 > 3 > 4 (3); Multi-process regulation > phosphoinositide signalling > inositol phosphate homeostasis > inositol hexakisphosphate metabolism > inositol pentakisphosphate kinase *(IPK1) (2); Multi-process regulation > phosphoinositide signalling > inositol phosphate homeostasis > inositol hexakisphosphate metabolism > inositol hexakisphosphate biosynthetic enzyme *(LPA1) (1); 27 > 6 > 1 > 3 > 3 (3); Multi-process regulation > phosphoinositide signalling > inositol phosphate homeostasis > inositol hexakisphosphate metabolism > phytase activities (3)

27 > 6 > 1 > 3 > 4 (3):
Soltu.DM.12G001970, Soltu.DM.01G040860, Soltu.DM.08G023130

Multi-process regulation > phosphoinositide signalling > inositol phosphate homeostasis > inositol hexakisphosphate metabolism > inositol pentakisphosphate kinase *(IPK1) (2):
- Soltu.DM.04G035760
- Soltu.DM.07G010170

Multi-process regulation > phosphoinositide signalling > inositol phosphate homeostasis > inositol hexakisphosphate metabolism > inositol hexakisphosphate biosynthetic enzyme *(LPA1) (1):
- Soltu.DM.11G023200

27 > 6 > 1 > 3 > 3 (3):
- Soltu.DM.02G032090
- Soltu.DM.03G008500
- Soltu.DM.03G008510

Multi-process regulation > phosphoinositide signalling > inositol phosphate homeostasis > inositol hexakisphosphate metabolism > phytase activities (3):
Soltu.DM.06G010180, Soltu.DM.05G022500, Soltu.DM.09G028970
